1,6-anhydro-N-acetylmuramate degradation in Spiribacter salilacus

Class: Amino-sugar metabolism. Proteins placed by automatic annotation (unreviewed entries).

Member: anhydro-N-acetylmuramic acid kinase (EC 2.7.1.170). Genes: anmK (GH984_09390, A0A6N7QR49)
  1,6-anhydro-N-acetyl-beta-muramate + ATP + H2O = N-acetyl-D-muramate 6-phosphate + ADP + H(+) [RHEA:24952]
